L-leucine degradation in Penicillium oxalicum 114-2

Class: Amino-acid degradation. Proteins placed by automatic annotation (unreviewed entries).

Sub-pathway: (S)-3-hydroxy-3-methylglutaryl-CoA from 3-isovaleryl-CoA
Step 2 of 3: methylcrotonoyl-CoA carboxylase (EC 6.4.1.4). Genes: PDE_09756 (S8BHU3)
  3-methylbut-2-enoyl-CoA + hydrogencarbonate + ATP = 3-methyl-(2E)-glutaconyl-CoA + ADP + phosphate + H(+) [RHEA:13589]

Not placed at a step:
Member: propionyl-CoA carboxylase (EC 6.4.1.3). Genes: PDE_09671 (S8BHM4)
  propanoyl-CoA + hydrogencarbonate + ATP = (S)-methylmalonyl-CoA + ADP + phosphate + H(+) [RHEA:23720]
  butanoyl-CoA + hydrogencarbonate + ATP = (2S)-ethylmalonyl-CoA + ADP + phosphate + H(+) [RHEA:59520]
